MapMan bin: Clade-specific metabolism > Brassicaceae > glucosinolate biosynthesis > secondary modifications > cytochrome P450 monooxygenase
Species: Brassica oleracea
Database: MapMan bin assignment (PLAZA 5.0)
Identifier: 30.1.1.10.4
Parent bin: Clade-specific metabolism > Brassicaceae > glucosinolate biosynthesis > secondary modifications

Genes assigned to this bin (10):
- BolC1t00169H
- BolC2t07573H
- BolC9t57757H
- BolC1t00165H
- BolC3t20180H
- BolC3t13952H
- BolC3t20185H
- BolC1t00164H
- BolC1t00168H
- BolC3t20191H
